Organism: Canis lupus familiaris

Ligands in cell-cell communication lists:
ADIPOQ: listed by ConnectomeDB2025; inferred from the human pair; PMID 34403808
ANGPTL1: listed by ConnectomeDB2025; inferred from the human pair; PMID 22660330
ANGPTL7: listed by ConnectomeDB2025; inferred from the human pair; PMID 22660330
C1QA: listed by ConnectomeDB2025; inferred from the human pair; PMID 28325905
C1QB: listed by ConnectomeDB2025; inferred from the human pair; PMID 28325905
C1QC: listed by ConnectomeDB2025; inferred from the human pair; PMID 28325905
COL17A1 (Collagen alpha-1(XVII) chain): listed by ConnectomeDB2025; inferred from the human pair; PMID 16754721
COL1A1 (Collagen alpha-1(I) chain): listed by ConnectomeDB2025; inferred from the human pair; PMID 16754721
COL3A1: listed by ConnectomeDB2025; inferred from the human pair; PMID 16754721
COLEC12: listed by ConnectomeDB2025; inferred from the human pair; PMID 34260887
SFTPD: listed by ConnectomeDB2025; inferred from the human pair; PMID 24585933

Receptor: LAIR1